Lipid IV(A) biosynthesis in Nitratireductor arenosus

Class: Glycolipid biosynthesis. Proteins placed by automatic annotation (unreviewed entries).

Sub-pathway: lipid IV(A) from (3R)-3-hydroxytetradecanoyl-[acyl-carrier-protein] and UDP-N-acetyl-alpha-D-glucosamine
Step 2 of 6: UDP-3-O-acyl-N-acetylglucosamine deacetylase (EC 3.5.1.108). Genes: lpxC (GN330_07805, A0A844QGP5)
  a UDP-3-O-[(3R)-3-hydroxyacyl]-N-acetyl-alpha-D-glucosamine + H2O = a UDP-3-O-[(3R)-3-hydroxyacyl]-alpha-D-glucosamine + acetate [RHEA:67816]
Step 6 of 6: tetraacyldisaccharide 4'-kinase (EC 2.7.1.130). Genes: lpxK (GN330_20100, A0A844QI13)
  a lipid A disaccharide + ATP = a lipid IVA + ADP + H(+) [RHEA:67840]
